# Ferribacterium limneticum 132

Carbohydrate-active enzymes of this genome, by CAZy family (locus or protein name [GenBank protein]).
Taxonomy ID: 76259
Lineage: cellular organisms; Bacteria; Pseudomonadati; Pseudomonadota; Betaproteobacteria; Rhodocyclales; Azonexaceae; Ferribacterium
Glycoside Hydrolases (GH) in 22 proteins; GlycosylTransferases (GT) in 46 proteins; Carbohydrate Esterases (CE) in 2 proteins; Carbohydrate-Binding Modules (CBM) in 5 proteins

GH3 (2): KI608_09270 (NagZ) [UCV34162.1]; KI608_05075 [UCV33388.1]
GH23 (7): KI608_16565 [UCV31758.1]; KI608_12885 (MltF) [UCV31091.1]; KI608_19855 [UCV32381.1]; KI608_10220 [UCV30603.1]; KI608_08070 [UCV33938.1]; KI608_04870 [UCV33350.1]; KI608_03500 [UCV33096.1]
GH23+CBM50 (1): KI608_12850 [UCV31086.1]
GH24 (1): KI608_10745 [UCV30705.1]
GH33 (1): KI608_03020 [UCV33005.1]
GH46 (1): KI608_06960 [UCV33736.1]
GH57 (2): KI608_03210 [UCV33040.1]; KI608_03205 [UCV33039.1]
GH73 (1): KI608_15575 (FlgJ) [UCV31582.1]
GH102 (1): KI608_17605 [UCV31950.1]
GH103 (1): KI608_07730 (MltB) [UCV34345.1]
GH171 (1): KI608_17650 [UCV31959.1]
GHnc (2): KI608_09650 (MltG) [UCV34228.1]; KI608_00610 [UCV32569.1]
GT1 (1): KI608_18230 [UCV32072.1]
GT2 (7): KI608_02295 [UCV32872.1]; KI608_20185 [UCV32444.1]; KI608_18720 [UCV32166.1]; KI608_16330 [UCV31716.1]; KI608_04090 [UCV33209.1]; KI608_07850 [UCV33899.1]; KI608_04065 [UCV34302.1]
GT4 (13): KI608_16635 [UCV31771.1]; KI608_02350 [UCV32883.1]; KI608_00840 [UCV32612.1]; KI608_00825 [UCV32609.1]; KI608_10070 [UCV30573.1]; KI608_02310 [UCV32875.1]; KI608_10085 [UCV30576.1]; KI608_16660 [UCV31775.1]; KI608_10080 [UCV30575.1]; KI608_07835 [UCV33896.1]; KI608_00815 [UCV34275.1]; KI608_07845 [UCV33898.1]; KI608_04080 [UCV34303.1]
GT5 (1): KI608_03190 (GlgA) [UCV33036.1]
GT9 (5): KI608_18715 (WaaC) [UCV32165.1]; KI608_00835 [UCV32611.1]; KI608_00860 [UCV32616.1]; KI608_04420 (WaaF) [UCV33269.1]; KI608_00810 (RfaQ) [UCV34274.1]
GT19 (1): KI608_11645 (LpxB) [UCV30869.1]
GT26 (1): KI608_07815 [UCV33892.1]
GT28 (1): KI608_16425 (MurG) [UCV31733.1]
GT30 (1): KI608_18710 (WaaA) [UCV32164.1]
GT35 (1): KI608_03200 (GlgP) [UCV33038.1]
GT41 (3): KI608_17260 [UCV31886.1]; KI608_07990 [UCV33923.1]; KI608_07985 [UCV33922.1]
GT51 (3): KI608_01110 [UCV32659.1]; KI608_02070 (PbpC) [UCV32835.1]; KI608_18605 (MtgA) [UCV32143.1]
GT104 (1): KI608_09280 (EarP) [UCV34164.1]
GT119 (2): KI608_00615 (RodA) [UCV32570.1]; KI608_16430 (FtsW) [UCV31734.1]
GT121 (2): KI608_10090 [UCV30577.1]; KI608_00850 [UCV32614.1]
GTnc (3): KI608_10150 [UCV30589.1]; KI608_15405 (PseG) [UCV31551.1]; KI608_10060 [UCV30571.1]
CE4 (1): KI608_20105 [UCV32429.1]
CE11 (1): KI608_16395 [UCV31727.1]
CBM48+GH13 (1): KI608_03220 (GlgB) [UCV33042.1]
CBM50 (2): KI608_00110 [UCV32477.1]; KI608_07720 [UCV33877.1]
CBM92 (1): KI608_09200 [UCV34148.1]